MapMan bin: Chromatin organisation > post-translational histone modification > histone acetylation > NuA4 histone acetyltransferase complex > helicase component RVB
Species: Actinidia chinensis
Database: MapMan bin assignment (PLAZA 5.0)
Identifier: 12.3.1.1.4
Parent bin: Chromatin organisation > post-translational histone modification > histone acetylation > NuA4 histone acetyltransferase complex

Genes assigned to this bin (3):
- Actinidia36427
- Actinidia11972
- Actinidia03732
